Organism: Theobroma cacao
Source: CocoaCyc enzyme list, placed on PMN pathways by enzyme name (computationally predicted pathway/genome database)

Reactions in order:
1. a 5,10-methylenetetrahydrofolate + 3-methyl-2-oxobutanoate + H2O => 2-dehydropantoate + a tetrahydrofolate (EC 2.1.2.11)
   enzyme: 3-methyl-2-oxobutanoate hydroxymethyltransferase, encoded by Thecc.01G352400
2. 2-dehydropantoate + NADPH + H+ => (R)-pantoate + NADP+ (EC 1.1.1.169)
   no enzyme is linked to this step in the database
3. β-alanine + (R)-pantoate + ATP => H+ + (R)-pantothenate + diphosphate + AMP (EC 6.3.2.1)
   enzyme: pantothenate synthetase, encoded by Thecc.01G227800
4. (R)-pantothenate + ATP => H+ + (R)-4'-phosphopantothenate + ADP (EC 2.7.1.33)
   enzyme: pantothenate kinase, encoded by Thecc.01G267400, Thecc.02G252100, Thecc.03G013200

Genes (5): Thecc.01G352400, Thecc.01G227800, Thecc.01G267400, Thecc.02G252100, Thecc.03G013200

This is the pathway phosphopantothenate biosynthesis I

Identifier: PANTO-PWY
Synonyms: vitamin B5 biosynthesis
Pathway class: Phosphopantothenate Biosynthesis
Linked pathways: β-alanine -> β Alanine Biosynthesis; (R)-4'-phosphopantothenate -> coenzyme A biosynthesis I (prokaryotic); L-valine -> L-valine biosynthesis; (R)-4'-phosphopantothenate -> coenzyme A biosynthesis I (prokaryotic); 3-methyl-2-oxobutanoate -> L-valine biosynthesis
Evidence in the reference record: experimental

Summary (from the reference record of this pathway):
Pantothenate (vitamin B5) is the universal precursor for the synthesis of the 4'-phosphopantetheine moiety of coenzyme A and acyl carrier protein. Only plants and microorganisms can synthesize pantothenate de novo. In contrast to the bacterial biosynthesis of pantothenate (phosphopantothenate biosynthesis I), plant pathways for pantothenate formation are incomplete. Feeding studies in Pisum sativum leaf discs support the existence of a similar biosynthesis pathway of pantothenate via pantoate: when fed with [14C]valine, the radiolabel was incorporated into α-oxoisovalerate, oxopantoate and pantoate. A number of enzymes involved in pantothenate biosynthesis have recently been studied in Arabidopsis through complementation experiments using E.coli pantothenate biosynthetic mutants [PMID 14675432]. The origin of plant β-alanine is uncertain but appears to be different from that of bacteria which synthesize it from L-aspartate. Instead plants seem to produce β-alanine from a variety of other sources, like polyamines, uracil and propionate (see β-alanine biosynthesis II).
